Organism: Aquilegia oxysepala
Source: MapMan bin assignment (PLAZA 5.0)

Genes assigned to this bin (1):
- Aqoxy3G00272

MapMan bin: Cell cycle organisation > organelle division > plastid division > peptidoglycan system > UDP-N-acetylmuramic acid formation > enzyme MurB
Identifier: 13.6.1.8.1.2
Parent bin: Cell cycle organisation > organelle division > plastid division > peptidoglycan system > UDP-N-acetylmuramic acid formation
